MapMan bin: External stimuli response > drought
Species: Actinidia chinensis
Database: MapMan bin assignment (PLAZA 5.0)
Identifier: 26.5
Parent bin: External stimuli response
Child terms with annotated genes: External stimuli response > drought > stomatal closure signalling (3)

External stimuli response > drought > stomatal closure signalling (3):
Actinidia14151, Actinidia18955, Actinidia35066
